EMBL GEMs Oscillochloris trichoides DG 6: PHAs Metabolism
Organism: Oscillochloris trichoides DG 6
8 reactions and 1 gene.
The model file names no subsystems; reactions are grouped by the subsystem or pathway that their identifiers have in BiGG, VMH, KEGG or MetaCyc, so a group may be only a fragment of its pathway.

1. 3 Hydroxyacyl ACPCoA Transacylase
   (R)-3-Hydroxydodecanoyl-[acyl-carrier protein] + CoA <-> Acyl carrier protein + (R)-3-Hydroxydodecanoyl-CoA  (cytosol)
   Genes: WP_006561161.1

2. 3 Hydroxyacyl ACPCoA Transacylase
   (R)-3-Hydroxytetradecanoyl-[acyl-carrier protein] + CoA <-> Acyl carrier protein + (R)-3-hydroxytetradecanoyl-coa  (cytosol)
   Genes: WP_006561161.1

3. 3 Hydroxyacyl ACPCoA Transacylase
   (R)-3-Hydroxyhexanoyl-[acyl-carrier protein] + CoA <-> Acyl carrier protein + (R)-Hydroxyhexanoyl-CoA  (cytosol)
   Genes: WP_006561161.1

4. 3 Hydroxyacyl ACPCoA Transacylase
   (R)-3-Hydroxyoctanoyl-[acyl-carrier protein] + CoA <-> Acyl carrier protein + (R)-Hydroxyoctanoyl-CoA  (cytosol)
   Genes: WP_006561161.1

5. 3R  3 Hydroxyacyl CoANADP oxidoreductase, EC 1.1.1.36
   3-Oxooctanoyl-CoA + H+ + NADPH <-> NADP+ + (R)-Hydroxyoctanoyl-CoA  (cytosol)

6. 3R  3 Hydroxyacyl CoANADP oxidoreductase, EC 1.1.1.36
   3-Oxohexanoyl-CoA + H+ + NADPH <-> NADP+ + (R)-Hydroxyhexanoyl-CoA  (cytosol)

7. 3R  3 Hydroxyacyl CoANADP oxidoreductase, EC 1.1.1.36
   3-Oxotetradecanoyl-CoA + H+ + NADPH <-> NADP+ + (R)-3-hydroxytetradecanoyl-coa  (cytosol)

8. R  Hydroxyacyl CoANADP oxidoreductase
   3-Oxododecanoyl-CoA + H+ + NADPH <-> NADP+ + (R)-3-Hydroxydodecanoyl-CoA  (cytosol)